Organism: Shouchella clausii KSM-K16. Proteins placed by automatic annotation (unreviewed entries).

Sub-pathway: D-alanine from L-alanine
Step 1 of 1: alanine racemase (EC 5.1.1.1). Genes: dal (ABC0807, Q5WJV9)
  L-alanine = D-alanine [RHEA:20249]

Pathway: D-alanine biosynthesis (amino-acid biosynthesis) in Shouchella clausii KSM-K16.
